DNA replication - Xanthobacter dioxanivorans
KEGG pathway xdi03030
Organism: Xanthobacter dioxanivorans (Prokaryotes > Bacteria > Alphaproteobacteria > Xanthobacter)
Derived from the reference map by orthology, which does not show that the pathway is active here.
Class: Genetic Information Processing > Replication and repair

[Genes]
  EZH22_05010: DNA polymerase III subunit epsilon [K02342; EC 2.7.7.7]
  dnaQ (EZH22_07715): DNA polymerase III subunit epsilon [K02342; EC 2.7.7.7]
  dnaE (EZH22_19925): DNA polymerase III subunit alpha [K02337; EC 2.7.7.7]
  EZH22_05500: DNA polymerase III subunit gamma/tau [K02343; EC 2.7.7.7]
  EZH22_21010: DNA polymerase III subunit delta' [K02341; EC 2.7.7.7]
  EZH22_26520: DNA polymerase III subunit delta [K02340; EC 2.7.7.7]
  EZH22_26475: DNA polymerase III subunit chi [K02339; EC 2.7.7.7]
  EZH22_08265: DNA polymerase III subunit beta [K02338; EC 2.7.7.7]
  EZH22_27365: replicative DNA helicase [K02314; EC 5.6.2.3]
  EZH22_16440: DNA primase [K02316; EC 2.7.7.101]
  ssb (EZH22_18800): single-stranded DNA-binding protein [K03111]
  EZH22_21575: ribonuclease HI [K03469; EC 3.1.26.4]
  EZH22_16570: ribonuclease HII [K03470; EC 3.1.26.4]
